superpathway of fatty acid biosynthesis II (plant)

Organism: Oryza glaberrima
Source: OglaberrimaCyc enzyme list, placed on PMN pathways by enzyme name (computationally predicted pathway/genome database)

Identifier: PWY-5156
Pathway class: Fatty Acid Biosynthesis
Sub-pathways: palmitate biosynthesis II (bacteria and plants); oleate biosynthesis I (plants); fatty acid biosynthesis initiation I
Evidence in the reference record: computational

Summary (from the reference record of this pathway):
Fatty acid biosynthesis in plants mainly occurs in plastids, although mitochondria are also capable to synthesize fatty acids[PMID 14660674]. The active sites for fatty acid biosynthesis are photosynthetic leaf mesophyll cells, seeds, and oil-accumulating fruits. In plants, the initial condensation of an acetyl group and a malonyl group to give rise to acetoacetyl-ACP is carried out by the condensing enzyme isoform KAS III. The enzyme specifically uses the substrates acetyl-CoA and malonyl-ACP. There is no evidence for the existence, or physiological significance if exists, of a bacterial version of the initial condensation reaction, which utilizes acetyl-ACP and malonyl-ACP[PMID 12624762]. Acetoacetyl-ACP (a beta-ketoacyl-ACP) then enters the elongation cycle, composed of four reactions. One cycle extends the chain length of an acyl-ACP by two carbon units using malonyl-ACP as the carbon donor. The condensing enzyme isoforms KASI and KASII are responsible for elongation steps from C4 to C16, and from C16 to C18, respectively. Unlike their bacterial counterparts, plants KAS I and KAS II do not accept unsaturated acyl-ACP substrates. In most plants, the primary products of the fatty acid elongation cycle are 16:0-ACP and 18:0-ACP. The first double bond is then introduced to 18:0-ACP by delta9 18:0-ACP desaturase, which is ubiquitous to all plants. Additional double bonds are inserted to oleate and palmitate after they are incorporated into lipids (glycolipid desaturation, phospholipid desaturation). Plants also contain very long-chain fatty acids (chain length larger than 18). The additional chain elongation occurs via the very long chain fatty acid biosynthesis pathway (very long chain fatty acid biosynthesis I) located in the ER. Free fatty acids are released from acyl-ACPs and are exported out of plastids.

Reaction steps:
[fatty acid biosynthesis initiation I]
1. acetyl-CoA + a [carboxyl-carrier protein dimer]-N6-carboxybiotinyl-L-lysine => malonyl-CoA + a [biotin carboxyl-carrier-protein dimer]-N6-biotinyl-L-lysine (EC 2.1.3.15; RXN0-5055)
   no enzyme is linked to this step in the database
2. malonyl-CoA + a soluble [acyl-carrier protein] => coenzyme A + a malonyl-[acp] (EC 2.3.1.39; MALONYL-COA-ACP-TRANSACYL-RXN)
   enzyme: [acyl-carrier-protein] S-malonyltransferase, encoded by ORGLA03G0134700
3. acetyl-CoA + a malonyl-[acp] + H+ => an acetoacetyl-[acp] + coenzyme A + CO2 (EC 2.3.1.180; 2.3.1.180-RXN)
   no enzyme is linked to this step in the database
[palmitate biosynthesis II (bacteria and plants)]
4. an acetoacetyl-[acp] + NADPH + H+ => a (3R)-3-hydroxybutanoyl-[acp] + NADP+ (EC 1.1.1.100; RXN-9514)
   no enzyme is linked to this step in the database
5. a (3R)-3-hydroxybutanoyl-[acp] => H2O + a (2E)-but-2-enoyl-[acp] (EC 4.2.1.59; 4.2.1.58-RXN)
   no enzyme is linked to this step in the database
6. a (2E)-but-2-enoyl-[acp] + NADH + H+ => a butanoyl-[acp] + NAD+ (EC 1.3.1.9; RXN-9657)
   no enzyme is linked to this step in the database
7. a butanoyl-[acp] + a malonyl-[acp] + H+ => a 3-oxohexanoyl-[acp] + CO2 + a soluble [acyl-carrier protein] (EC 2.3.1.179, 2.3.1.41; RXN-9516)
   no enzyme is linked to this step in the database
8. a 3-oxohexanoyl-[acp] + NADPH + H+ => a (3R)-3-hydroxyhexanoyl-[acp] + NADP+ (EC 1.1.1.100; RXN-9518)
   no enzyme is linked to this step in the database
9. a (3R)-3-hydroxyhexanoyl-[acp] => a (2E)-hex-2-enoyl-[acp] + H2O (EC 4.2.1.59; RXN-9520)
   no enzyme is linked to this step in the database
10. a (2E)-hex-2-enoyl-[acp] + NADH + H+ => a hexanoyl-[acp] + NAD+ (EC 1.3.1.9; RXN-9658)
   no enzyme is linked to this step in the database
11. a hexanoyl-[acp] + a malonyl-[acp] + H+ => a 3-oxooctanoyl-[acp] + CO2 + a soluble [acyl-carrier protein] (EC 2.3.1.179, 2.3.1.41; RXN-9523)
   no enzyme is linked to this step in the database
12. a 3-oxooctanoyl-[acp] + NADPH + H+ => a (3R)-3-hydroxyoctanoyl-[acp] + NADP+ (EC 1.1.1.100; RXN-9524)
   no enzyme is linked to this step in the database
13. a (3R)-3-hydroxyoctanoyl-[acp] => a (2E)-oct-2-enoyl-[acp] + H2O (EC 4.2.1.59; 4.2.1.59-RXN)
   no enzyme is linked to this step in the database
14. a (2E)-oct-2-enoyl-[acp] + NADH + H+ => an octanoyl-[acp] + NAD+ (EC 1.3.1.9; RXN-9659)
   no enzyme is linked to this step in the database
15. an octanoyl-[acp] + a malonyl-[acp] + H+ => a 3-oxodecanoyl-[acp] + CO2 + a soluble [acyl-carrier protein] (EC 2.3.1.179, 2.3.1.41; RXN-9527)
   no enzyme is linked to this step in the database
16. a 3-oxodecanoyl-[acp] + NADPH + H+ => a (3R)-3-hydroxydecanoyl-[acp] + NADP+ (EC 1.1.1.100; RXN-9528)
   no enzyme is linked to this step in the database
17. a (3R)-3-hydroxydecanoyl-[acp] => a (2E)-dec-2-enoyl-[acp] + H2O (EC 4.2.1.59; RXN-9655)
   no enzyme is linked to this step in the database
18. a (2E)-dec-2-enoyl-[acp] + NADH + H+ => a decanoyl-[acp] + NAD+ (EC 1.3.1.9; RXN-9660)
   no enzyme is linked to this step in the database
19. a decanoyl-[acp] + a malonyl-[acp] + H+ => a 3-oxododecanoyl-[acp] + CO2 + a soluble [acyl-carrier protein] (EC 2.3.1.179, 2.3.1.41; RXN-9531)
   no enzyme is linked to this step in the database
20. a 3-oxododecanoyl-[acp] + NADPH + H+ => a (3R)-3-hydroxydodecanoyl-[acp] + NADP+ (EC 1.1.1.100; RXN-9532)
   no enzyme is linked to this step in the database
21. a (3R)-3-hydroxydodecanoyl-[acp] => a (2E)-dodec-2-enoyl-[acp] + H2O (EC 4.2.1.59; RXN-9533)
   no enzyme is linked to this step in the database
22. a (2E)-dodec-2-enoyl-[acp] + NADH + H+ => a dodecanoyl-[acp] + NAD+ (EC 1.3.1.9; RXN-9661)
   no enzyme is linked to this step in the database
23. a dodecanoyl-[acp] + a malonyl-[acp] + H+ => a 3-oxotetradecanoyl-[acp] + CO2 + a soluble [acyl-carrier protein] (EC 2.3.1.41, 2.3.1.179; RXN-9535)
   no enzyme is linked to this step in the database
24. a 3-oxotetradecanoyl-[acp] + NADPH + H+ => a (3R)-3-hydroxytetradecanoyl-[acp] + NADP+ (EC 1.1.1.100; RXN-9536)
   no enzyme is linked to this step in the database
25. a (3R)-3-hydroxytetradecanoyl-[acp] => a (2E)-tetradec-2-enoyl-[acp] + H2O (EC 4.2.1.59; RXN-9537)
   no enzyme is linked to this step in the database
26. a (2E)-tetradec-2-enoyl-[acp] + NADH + H+ => a myristoyl-[acp] + NAD+ (EC 1.3.1.9; RXN-9662)
   no enzyme is linked to this step in the database
27. a myristoyl-[acp] + a malonyl-[acp] + H+ => a 3-oxohexadecanoyl-[acp] + CO2 + a soluble [acyl-carrier protein] (EC 2.3.1.179, 2.3.1.41; RXN-9539)
   no enzyme is linked to this step in the database
28. a 3-oxohexadecanoyl-[acp] + NADPH + H+ => a (3R)-3-hydroxyhexadecanoyl-[acp] + NADP+ (EC 1.1.1.100; RXN-9540)
   no enzyme is linked to this step in the database
29. a (3R)-3-hydroxyhexadecanoyl-[acp] => H2O + a (2E)-hexadec-2-enoyl-[acp] (EC 4.2.1.59; 4.2.1.61-RXN)
   no enzyme is linked to this step in the database
30. a (2E)-hexadec-2-enoyl-[acp] + NADH + H+ => a palmitoyl-[acp] + NAD+ (EC 1.3.1.9; RXN-9663)
   no enzyme is linked to this step in the database
31. a palmitoyl-[acp] + H2O => palmitate + a soluble [acyl-carrier protein] + H+ (EC 3.1.2.14; RXN-9549)
   enzyme: palmitoyl-[acyl-carrier-protein] hydrolase, encoded by ORGLA09G0026100
32. palmitate + coenzyme A + ATP => palmitoyl-CoA + diphosphate + AMP (EC 6.2.1.3; RXN-9623)
   enzyme: palmitate-CoA ligase, encoded by ORGLA12G0039400, ORGLA12G0025500, ORGLA11G0142800, ORGLA11G0041500, ORGLA11G0027300, ORGLA06G0035700, ORGLA01G0218100, ORGLA05G0097100, ORGLA01G0204600, ORGLA05G0021700
33. a dodecanoyl-[acp] + H2O => a soluble [acyl-carrier protein] + laurate + H+ (EC 3.1.2.21; 3.1.2.21-RXN)
   no enzyme is linked to this step in the database
   follows step 22
34. laurate + coenzyme A + ATP => lauroyl-CoA + diphosphate + AMP (EC 6.2.1.2, 6.2.1.3; RXN-16393)
   no enzyme is linked to this step in the database
[stearate biosynthesis II (bacteria and plants)]
35. a palmitoyl-[acp] + malonyl-CoA + H+ => a 3-oxooctadecanoyl-[acp] + CO2 + coenzyme A (EC 2.3.1.41; RXN-9632)
36. a 3-oxooctadecanoyl-[acp] + NADPH + H+ => a (3R)-3-hydroxyoctadecanoyl-[acp] + NADP+ (EC 1.1.1.100; RXN-9633)
37. a (3R)-3-hydroxyoctadecanoyl-[acp] => a (2E)-octadec-2-enoyl-[acp] + H2O (EC 4.2.1.59; RXN-9634)
38. a (2E)-octadec-2-enoyl-[acp] + NADH + H+ => a stearoyl-[acp] + NAD+ (EC 1.3.1.9; RXN-9635)
39. a stearoyl-[acp] + H2O => stearate + a soluble [acyl-carrier protein] + H+ (EC 3.1.2.14; RXN-9548)
40. stearate + coenzyme A + ATP => stearoyl-CoA + AMP + diphosphate (EC 6.2.1.3; RXN-16380)
[oleate biosynthesis I (plants)]
41. a stearoyl-[acp] + 2 reduced ferredoxin [iron-sulfur] cluster + dioxygen + 2 H+ => an oleoyl-[acp] + 2 oxidized ferredoxin [iron-sulfur] cluster + 2 H2O (EC 1.14.19.2; RXN-7903)
   enzyme: stearoyl-[acyl-carrier-protein] 9-desaturase, encoded by ORGLA02G0348800, ORGLA01G0409200, ORGLA04G0070800, ORGLA03G0203100, ORGLA08G0050400, ORGLA08G0050700, ORGLA06G0134600, ORGLA01G0359800, ORGLA01G0332700
42. an oleoyl-[acp] + H2O => a soluble [acyl-carrier protein] + oleate + H+ (EC 3.1.2.14; 3.1.2.14-RXN)
   enzyme: Oleoyl-[acyl-carrier-protein] hydrolase, encoded by ORGLA11G0176400, ORGLA09G0120700, ORGLA02G0220900, ORGLA06G0165400, ORGLA06G0028000, ORGLA01G0138200
43. oleate + coenzyme A + ATP => oleoyl-CoA + AMP + diphosphate (EC 6.2.1.3; RXN-9644)
   enzyme: acyl-CoA synthetase, encoded by ORGLA12G0039400, ORGLA12G0025500, ORGLA11G0142800, ORGLA11G0041500, ORGLA11G0027300, ORGLA06G0035700, ORGLA01G0218100, ORGLA05G0097100, ORGLA01G0204600, ORGLA05G0021700

Genes (27): ORGLA03G0134700, ORGLA09G0026100, ORGLA12G0039400, ORGLA12G0025500, ORGLA11G0142800, ORGLA11G0041500, ORGLA11G0027300, ORGLA06G0035700, ORGLA01G0218100, ORGLA05G0097100, ORGLA01G0204600, ORGLA05G0021700, ORGLA02G0348800, ORGLA01G0409200, ORGLA04G0070800, ORGLA03G0203100, ORGLA08G0050400, ORGLA08G0050700, ORGLA06G0134600, ORGLA01G0359800, ORGLA01G0332700, ORGLA11G0176400, ORGLA09G0120700, ORGLA02G0220900, ORGLA06G0165400, ORGLA06G0028000, ORGLA01G0138200
